A KEGG organism pathway
Organism: Nocardiopsis gilva (Prokaryotes > Bacteria > Actinomycetota > Nocardiopsis)
Genes are placed on KEGG's reference pathway by orthology. The organism may not use every step.

[Reactions]
  (6Z,9Z,12Z,15Z,18Z,21Z)-Tetracosahexaenoyl-CoA => (2E,6Z,9Z,12Z,15Z,18Z,21Z)-Tetracosaheptaenoyl-CoA. (6Z,9Z,12Z,15Z,18Z,21Z)-Tetracosahexaenoyl-CoA + Oxygen <=> (2E,6Z,9Z,12Z,15Z,18Z,21Z)-Tetracosaheptaenoyl-CoA + Hydrogen peroxide (R07934, EC 1.3.3.6). Catalysed by acyl-CoA oxidase: CDO52_21030.
  (6Z,9Z,12Z,15Z,18Z)-Tetracosapentaenoyl-CoA => (2E,6Z,9Z,12Z,15Z,18Z)-Tetracosahexaenoyl-CoA. (6Z,9Z,12Z,15Z,18Z)-Tetracosapentaenoyl-CoA + Oxygen <=> (2E,6Z,9Z,12Z,15Z,18Z)-Tetracosahexaenoyl-CoA + Hydrogen peroxide (R07950, EC 1.3.3.6). Catalysed by acyl-CoA oxidase: CDO52_21030.
  Palmitoyl-CoA => Hexadecanoic acid. Palmitoyl-CoA + H2O <=> CoA + Hexadecanoic acid (R01274, EC 3.1.2.20). Catalysed by acyl-CoA thioesterase II: tesB (CDO52_07895).
  Stearoyl-CoA => Oleoyl-CoA. Stearoyl-CoA + 2 Ferrocytochrome b5 + Oxygen + 2 H+ <=> Oleoyl-CoA + 2 Ferricytochrome b5 + 2 H2O (R02222, EC 1.14.19.1). Catalysed by stearoyl-CoA desaturase (Delta-9 desaturase): CDO52_13950.
  Palmitoyl-CoA => Palmitoleoyl-CoA. Palmitoyl-CoA + 2 Ferrocytochrome b5 + Oxygen + 2 H+ <=> Palmitoleoyl-CoA + 2 Ferricytochrome b5 + 2 H2O (R12173, EC 1.14.19.1). Catalysed by stearoyl-CoA desaturase (Delta-9 desaturase): CDO52_13950.

Name of this pathway: Biosynthesis of unsaturated fatty acids - Nocardiopsis gilva
KEGG pathway ngv01040
Class: Metabolism > Lipid metabolism
